Pentose phosphate pathway in Massilia atriviolacea

Class: Carbohydrate degradation. Proteins placed by automatic annotation (unreviewed entries).

Sub-pathway: D-ribose 5-phosphate from D-ribulose 5-phosphate (non-oxidative stage)
Step 1 of 1: ribose-5-phosphate isomerase (EC 5.3.1.6). Genes: rpiA (EJB06_10680, A0A430HMU0)
  aldehydo-D-ribose 5-phosphate = D-ribulose 5-phosphate [RHEA:14657]

Sub-pathway: D-glyceraldehyde 3-phosphate and beta-D-fructose 6-phosphate from D-ribose 5-phosphate and D-xylulose 5-phosphate (non-oxidative stage)
Step 2 of 3: transaldolase (EC 2.2.1.2). Genes: tal (EJB06_13595, A0A430HMC7), tal (EJB06_10550, A0A430HMK7)
  D-sedoheptulose 7-phosphate + D-glyceraldehyde 3-phosphate = D-erythrose 4-phosphate + beta-D-fructose 6-phosphate [RHEA:17053]

Sub-pathway: D-ribulose 5-phosphate from D-glucose 6-phosphate (oxidative stage)
Step 1 of 3: glucose-6-phosphate dehydrogenase (NADP(+)) (EC 1.1.1.49); glucose-6-phosphate dehydrogenase [NAD(P)(+)] (EC 1.1.1.363). Genes: zwf (EJB06_10560, A0A430HMQ6)
  D-glucose 6-phosphate + NADP(+) = 6-phospho-D-glucono-1,5-lactone + NADPH + H(+) [RHEA:15841]
